Pathway: Purine metabolism - Spirosoma taeanense
KEGG pathway stae00230
Organism: Spirosoma taeanense (Prokaryotes > Bacteria > Bacteroidota > Spirosoma)
Genes are placed on KEGG's reference pathway by orthology. The organism may not use every step.
Only part of this genome's gene assignments is listed here.
Class: Metabolism > Nucleotide metabolism

Adenine ribonucleotide degradation, AMP => Urate (module M00958, complete in this genome):
(1) AMP => IMP. Reaction R00181.
(2) IMP => Inosine. IMP + H2O <=> Inosine + Orthophosphate (R01126, EC 3.1.3.5). Catalysed by 5'-nucleotidase: HNV11_10105, HNV11_18020; 5'/3'-nucleotidase: surE (HNV11_11370).
(3) From the substrate of step 1: AMP => Adenosine. AMP + H2O <=> Adenosine + Orthophosphate (R00183, EC 3.1.3.5). Catalysed by 5'-nucleotidase: HNV11_10105, HNV11_18020; 5'/3'-nucleotidase: surE.
(4) Adenosine => Inosine. Adenosine + H2O <=> Inosine + Ammonia (R01560, EC 3.5.4.4). Catalysed by purine-nucleoside/S-methyl-5'-thioadenosine phosphorylase / adenosine deaminase: pgeF (HNV11_18995).
(5) Inosine <=> Hypoxanthine. Inosine + Orthophosphate <=> Hypoxanthine + alpha-D-Ribose 1-phosphate (R01863, EC 2.4.2.1). Catalysed by purine-nucleoside/S-methyl-5'-thioadenosine phosphorylase / adenosine deaminase: pgeF.
(6) Hypoxanthine => Xanthine. Hypoxanthine + NAD+ + H2O <=> Xanthine + NADH + H+ (R01768, EC 1.17.1.4). Catalysed by xanthine dehydrogenase YagR molybdenum-binding subunit: HNV11_09570, HNV11_14450, HNV11_15930; xanthine dehydrogenase YagS FAD-binding subunit: HNV11_09565, HNV11_14445, HNV11_15925; xanthine dehydrogenase YagT iron-sulfur-binding subunit: HNV11_09560, HNV11_14440.
(7) Xanthine => Urate. Xanthine + NAD+ + H2O <=> Urate + NADH + H+ (R02103, EC 1.17.1.4). Catalysed by xanthine dehydrogenase YagR molybdenum-binding subunit: HNV11_09570, HNV11_14450, HNV11_15930; xanthine dehydrogenase YagS FAD-binding subunit: HNV11_09565, HNV11_14445, HNV11_15925; xanthine dehydrogenase YagT iron-sulfur-binding subunit: HNV11_09560, HNV11_14440.

Guanine ribonucleotide biosynthesis, IMP => GDP,GTP (module M00050, complete in this genome):
(1) IMP => Xanthosine 5'-phosphate. IMP + NAD+ + H2O <=> Xanthosine 5'-phosphate + NADH + H+ (R01130, EC 1.1.1.205). Catalysed by IMP dehydrogenase: guaB (HNV11_17600).
(2) Xanthosine 5'-phosphate => GMP. ATP + Xanthosine 5'-phosphate + Ammonia <=> AMP + Diphosphate + GMP (R01230, EC 6.3.5.2). Catalysed by GMP synthase (glutamine-hydrolysing): guaA (HNV11_07060). Alternatively: ATP + Xanthosine 5'-phosphate + L-Glutamine + H2O <=> AMP + Diphosphate + GMP + L-Glutamate (R01231, EC 6.3.5.2). Catalysed by GMP synthase (glutamine-hydrolysing): guaA.
(3) GMP <=> GDP. ATP + GMP <=> ADP + GDP (R00332, EC 2.7.4.8). Catalysed by guanylate kinase: gmk (HNV11_22965).
(4) GDP <=> GTP. ATP + GDP <=> ADP + GTP (R00330, EC 2.7.4.6). Catalysed by nucleoside-diphosphate kinase: HNV11_00630.

Adenine ribonucleotide biosynthesis, IMP => ADP,ATP (module M00049, complete in this genome):
(1) IMP => N6-(1,2-Dicarboxyethyl)-AMP. GTP + IMP + L-Aspartate <=> GDP + Orthophosphate + N6-(1,2-Dicarboxyethyl)-AMP (R01135, EC 6.3.4.4). Catalysed by adenylosuccinate synthase: HNV11_09695.
(2) N6-(1,2-Dicarboxyethyl)-AMP => AMP. N6-(1,2-Dicarboxyethyl)-AMP <=> Fumarate + AMP (R01083, EC 4.3.2.2). Catalysed by adenylosuccinate lyase: purB (HNV11_00140).
(3) AMP <=> ADP. ATP + AMP <=> 2 ADP (R00127, EC 2.7.4.3). Catalysed by adenylate kinase: HNV11_20995.
(4) ADP <=> ATP. ATP + NDP <=> ADP + Nucleoside triphosphate (R00331, EC 2.7.4.6). Catalysed by nucleoside-diphosphate kinase: HNV11_00630.

Deoxyribonucleotide biosynthesis, ADP/GDP/CDP/UDP => dATP/dGTP/dCTP/dUTP (module M00053, complete in this genome):
(1) ADP => dADP. dADP + Thioredoxin disulfide + H2O <=> Thioredoxin + ADP (R02017, EC 1.17.4.1). Catalysed by ribonucleoside-diphosphate reductase alpha chain: HNV11_03570; ribonucleoside-diphosphate reductase beta chain: HNV11_02690.
(2) dADP <=> dATP. ATP + dADP <=> ADP + dATP (R01137, EC 2.7.4.6). Catalysed by nucleoside-diphosphate kinase: HNV11_00630.
(3) New starting compound: GDP => dGDP. dGDP + Thioredoxin disulfide + H2O <=> GDP + Thioredoxin (R02019, EC 1.17.4.1). Catalysed by ribonucleoside-diphosphate reductase alpha chain: HNV11_03570; ribonucleoside-diphosphate reductase beta chain: HNV11_02690.
(4) dGDP <=> dGTP. ATP + dGDP <=> ADP + dGTP (R01857, EC 2.7.4.6). Catalysed by nucleoside-diphosphate kinase: HNV11_00630.
(5) New starting compound: CDP => dCDP. dCDP + Thioredoxin disulfide + H2O <=> Thioredoxin + CDP (R02024, EC 1.17.4.1). Catalysed by ribonucleoside-diphosphate reductase alpha chain: HNV11_03570; ribonucleoside-diphosphate reductase beta chain: HNV11_02690.
(6) dCDP => dCTP. ATP + dCDP <=> ADP + dCTP (R02326, EC 2.7.4.6). Catalysed by nucleoside-diphosphate kinase: HNV11_00630.
(7) New starting compound: UDP => dUDP. dUDP + Thioredoxin disulfide + H2O <=> Thioredoxin + UDP (R02018, EC 1.17.4.1). Catalysed by ribonucleoside-diphosphate reductase alpha chain: HNV11_03570; ribonucleoside-diphosphate reductase beta chain: HNV11_02690.
(8) dUDP => dUTP. ATP + dUDP <=> ADP + dUTP (R02331, EC 2.7.4.6). Catalysed by nucleoside-diphosphate kinase: HNV11_00630.

Guanine ribonucleotide degradation, GMP => Urate (module M00959, complete in this genome):
(1) GMP => Guanosine. GMP + H2O <=> Guanosine + Orthophosphate (R01227, EC 3.1.3.5). Catalysed by 5'-nucleotidase: HNV11_10105, HNV11_18020; 5'/3'-nucleotidase: surE.
(2) Guanosine <=> Guanine. Guanosine + Orthophosphate <=> Guanine + alpha-D-Ribose 1-phosphate (R02147, EC 2.4.2.1). Catalysed by purine-nucleoside/S-methyl-5'-thioadenosine phosphorylase / adenosine deaminase: pgeF.
(3) Guanine => Xanthine. Guanine + H2O <=> Xanthine + Ammonia (R01676, EC 3.5.4.3). Catalysed by guanine deaminase: HNV11_08275.
(4) Xanthine => Urate. Reaction R02103 (HNV11_09570, HNV11_14450, HNV11_15930, HNV11_09565, HNV11_14445, HNV11_15925, HNV11_09560, HNV11_14440), as in step 7 of module M00958.

De novo purine biosynthesis, PRPP + glutamine => IMP (module M00048, partly present):
(1) 5-Phospho-alpha-D-ribose 1-diphosphate + L-Glutamine => 5-Phosphoribosylamine. 5-Phosphoribosylamine + Diphosphate + L-Glutamate <=> L-Glutamine + 5-Phospho-alpha-D-ribose 1-diphosphate + H2O (R01072, EC 2.4.2.14). Catalysed by amidophosphoribosyltransferase: HNV11_03350.
(2) 5-Phosphoribosylamine => 5'-Phosphoribosylglycinamide. ATP + 5-Phosphoribosylamine + Glycine <=> ADP + Orthophosphate + 5'-Phosphoribosylglycinamide (R04144, EC 6.3.4.13). Catalysed by phosphoribosylamine---glycine ligase: purD (HNV11_00185).
(3) 5'-Phosphoribosylglycinamide => 5'-Phosphoribosyl-N-formylglycinamide. 10-Formyltetrahydrofolate + 5'-Phosphoribosylglycinamide <=> Tetrahydrofolate + 5'-Phosphoribosyl-N-formylglycinamide (R04325, EC 2.1.2.2). Catalysed by phosphoribosylglycinamide formyltransferase 1: purN (HNV11_02030).
(4) 5'-Phosphoribosyl-N-formylglycinamide => 2-(Formamido)-N1-(5'-phosphoribosyl)acetamidine. ATP + 5'-Phosphoribosyl-N-formylglycinamide + L-Glutamine + H2O <=> ADP + Orthophosphate + 2-(Formamido)-N1-(5'-phosphoribosyl)acetamidine + L-Glutamate (R04463, EC 6.3.5.3). Catalysed by phosphoribosylformylglycinamidine synthase subunit PurS: purS (HNV11_06085); phosphoribosylformylglycinamidine synthase subunit PurQ / glutaminase: purQ (HNV11_18025); phosphoribosylformylglycinamidine synthase subunit PurL: purL (HNV11_12915).
(5) 2-(Formamido)-N1-(5'-phosphoribosyl)acetamidine => Aminoimidazole ribotide. ATP + 2-(Formamido)-N1-(5'-phosphoribosyl)acetamidine <=> ADP + Orthophosphate + Aminoimidazole ribotide (R04208, EC 6.3.3.1). Catalysed by phosphoribosylformylglycinamidine cyclo-ligase: HNV11_00575.
(6) Aminoimidazole ribotide => 5-Carboxyamino-1-(5-phospho-D-ribosyl)imidazole. ATP + Aminoimidazole ribotide + HCO3- <=> ADP + Orthophosphate + 5-Carboxyamino-1-(5-phospho-D-ribosyl)imidazole (R07404, EC 6.3.4.18). Catalysed by 5-(carboxyamino)imidazole ribonucleotide synthase: HNV11_05050.
(7) 5-Carboxyamino-1-(5-phospho-D-ribosyl)imidazole <=> 1-(5-Phospho-D-ribosyl)-5-amino-4-imidazolecarboxylate (R07405, EC 5.4.99.18). Catalysed by 5-(carboxyamino)imidazole ribonucleotide mutase: purE (HNV11_00555).
(8) 1-(5-Phospho-D-ribosyl)-5-amino-4-imidazolecarboxylate <=> 1-(5'-Phosphoribosyl)-5-amino-4-(N-succinocarboxamide)-imidazole. Reaction R04591.
(9) 1-(5'-Phosphoribosyl)-5-amino-4-(N-succinocarboxamide)-imidazole <=> 1-(5'-Phosphoribosyl)-5-amino-4-imidazolecarboxamide. 1-(5'-Phosphoribosyl)-5-amino-4-(N-succinocarboxamide)-imidazole <=> Fumarate + 1-(5'-Phosphoribosyl)-5-amino-4-imidazolecarboxamide (R04559, EC 4.3.2.2). Catalysed by adenylosuccinate lyase: purB.
(10) 1-(5'-Phosphoribosyl)-5-amino-4-imidazolecarboxamide => 1-(5'-Phosphoribosyl)-5-formamido-4-imidazolecarboxamide. 10-Formyltetrahydrofolate + 1-(5'-Phosphoribosyl)-5-amino-4-imidazolecarboxamide <=> Tetrahydrofolate + 1-(5'-Phosphoribosyl)-5-formamido-4-imidazolecarboxamide (R04560, EC 2.1.2.3). Catalysed by phosphoribosylaminoimidazolecarboxamide formyltransferase / IMP cyclohydrolase: purH (HNV11_22815).
(11) 1-(5'-Phosphoribosyl)-5-formamido-4-imidazolecarboxamide <=> IMP. IMP + H2O <=> 1-(5'-Phosphoribosyl)-5-formamido-4-imidazolecarboxamide (R01127, EC 3.5.4.10). Catalysed by phosphoribosylaminoimidazolecarboxamide formyltransferase / IMP cyclohydrolase: purH.

Further reactions:
* D-Ribose 5-phosphate => 5-Phospho-alpha-D-ribose 1-diphosphate. ATP + D-Ribose 5-phosphate <=> AMP + 5-Phospho-alpha-D-ribose 1-diphosphate (R01049, EC 2.7.6.1). Catalysed by ribose-phosphate pyrophosphokinase: HNV11_14950.
* AMP => Adenine. AMP + H2O <=> Adenine + D-Ribose 5-phosphate (R00182, EC 3.2.2.4). Catalysed by AMP nucleosidase: HNV11_04755.
* Adenine => Hypoxanthine. Adenine + H2O <=> Hypoxanthine + Ammonia (R01244, EC 3.5.4.2). Catalysed by adenine deaminase: ade (HNV11_04400).
* Hypoxanthine => IMP. IMP + Diphosphate <=> Hypoxanthine + 5-Phospho-alpha-D-ribose 1-diphosphate (R01132, EC 2.4.2.8). Catalysed by hypoxanthine phosphoribosyltransferase: hpt (HNV11_22100).
* Deoxyadenosine => dAMP. ATP + Deoxyadenosine <=> ADP + dAMP (R02089, EC 2.7.1.76). Catalysed by deoxyadenosine/deoxycytidine kinase: HNV11_11390.
* dAMP <=> dADP. ATP + dAMP <=> ADP + dADP (R01547, EC 2.7.4.3). Catalysed by adenylate kinase: HNV11_20995.
* dAMP <=> Deoxyadenosine. dAMP + H2O <=> Deoxyadenosine + Orthophosphate (R02088, EC 3.1.3.5). Catalysed by 5'-nucleotidase: HNV11_10105, HNV11_18020; 5'/3'-nucleotidase: surE.
* Adenosine <=> Adenine. Adenosine + Orthophosphate <=> Adenine + alpha-D-Ribose 1-phosphate (R01561, EC 2.4.2.1). Catalysed by purine-nucleoside/S-methyl-5'-thioadenosine phosphorylase / adenosine deaminase: pgeF.
* Xanthine => Xanthosine 5'-phosphate. Xanthosine 5'-phosphate + Diphosphate <=> Xanthine + 5-Phospho-alpha-D-ribose 1-diphosphate (R02142, EC 2.4.2.8). Catalysed by hypoxanthine phosphoribosyltransferase: hpt.
* Xanthosine 5'-phosphate => Xanthosine. Xanthosine 5'-phosphate + H2O <=> Xanthosine + Orthophosphate (R02719, EC 3.1.3.5). Catalysed by 5'-nucleotidase: HNV11_10105, HNV11_18020; 5'/3'-nucleotidase: surE.
* (S)-Ureidoglycine => (S)-Ureidoglycolate. (S)-Ureidoglycine + H2O <=> (S)-Ureidoglycolate + Ammonia (R05554, EC 3.5.3.26). Catalysed by (S)-ureidoglycine aminohydrolase: HNV11_16545.
* ATP => 3',5'-Cyclic AMP. ATP <=> 3',5'-Cyclic AMP + Diphosphate (R00089, EC 4.6.1.1). Catalysed by adenylate cyclase: HNV11_12770.
* 3',5'-Cyclic AMP => AMP. 3',5'-Cyclic AMP + H2O <=> AMP (R00191, EC 3.1.4.53). Catalysed by 3',5'-cyclic-AMP phosphodiesterase: HNV11_07490, HNV11_17615.
* Guanine => GMP. GMP + Diphosphate <=> Guanine + 5-Phospho-alpha-D-ribose 1-diphosphate (R01229, EC 2.4.2.8). Catalysed by hypoxanthine phosphoribosyltransferase: hpt.
* dGTP => dGMP. dGTP + H2O <=> dGMP + Diphosphate (R01855, EC 3.6.1.-). Catalysed by XTP/dITP diphosphohydrolase: rdgB (HNV11_00610).
* dGMP <=> Deoxyguanosine. dGMP + H2O <=> Deoxyguanosine + Orthophosphate (R01968, EC 3.1.3.5). Catalysed by 5'-nucleotidase: HNV11_10105, HNV11_18020; 5'/3'-nucleotidase: surE.
* dGMP <=> dGDP. ATP + dGMP <=> ADP + dGDP (R02090, EC 2.7.4.8). Catalysed by guanylate kinase: gmk.
* N6-Succino-2-amino-2'-deoxyadenylate => dZMP. N6-Succino-2-amino-2'-deoxyadenylate <=> dZMP + Fumarate (R12851, EC 4.3.2.2). Catalysed by adenylosuccinate lyase: purB.
* dZMP => dZDP. dZMP + ATP <=> dZDP + ADP (R12852, EC 2.7.4.8). Catalysed by guanylate kinase: gmk.
* dZDP => dZTP. dZDP + ATP <=> dZTP + ADP (R12853, EC 2.7.4.6). Catalysed by nucleoside-diphosphate kinase: HNV11_00630.
* GTP => Guanosine 3'-diphosphate 5'-triphosphate. ATP + GTP <=> AMP + Guanosine 3'-diphosphate 5'-triphosphate (R00429, EC 2.7.6.5). Catalysed by GTP diphosphokinase / guanosine-3',5'-bis(diphosphate) 3'-diphosphatase: HNV11_09705.
* Guanosine 3'-diphosphate 5'-triphosphate <=> Guanosine 3',5'-bis(diphosphate). Guanosine 3'-diphosphate 5'-triphosphate + H2O <=> Guanosine 3',5'-bis(diphosphate) + Orthophosphate (R03409, EC 3.6.1.11, 3.6.1.40). Catalysed by exopolyphosphatase / guanosine-5'-triphosphate,3'-diphosphate pyrophosphatase: HNV11_03820, HNV11_17715.
* Guanosine 3',5'-bis(diphosphate) <=> GDP. Guanosine 3',5'-bis(diphosphate) + H2O <=> GDP + Diphosphate (R00336, EC 3.1.7.2). Catalysed by GTP diphosphokinase / guanosine-3',5'-bis(diphosphate) 3'-diphosphatase: HNV11_09705.
* GTP => 3',5'-Cyclic GMP. GTP <=> 3',5'-Cyclic GMP + Diphosphate (R00434, EC 4.6.1.1). Catalysed by adenylate cyclase: HNV11_12770.
* IDP <=> ITP. ATP + IDP <=> ADP + ITP (R00722, EC 2.7.4.6). Catalysed by nucleoside-diphosphate kinase: HNV11_00630.
* ITP => IMP. ITP + H2O <=> IMP + Diphosphate (R00720, EC 3.6.1.66). Catalysed by XTP/dITP diphosphohydrolase: rdgB.
* ADP-ribose => alpha-D-Ribose 1-phosphate. ADP-ribose + H2O <=> alpha-D-Ribose 1-phosphate + AMP (R01885, EC 3.6.1.21). Catalysed by ADP-sugar diphosphatase: HNV11_00825, HNV11_00830.
* alpha-D-Ribose 1-phosphate <=> D-Ribose 5-phosphate (R01057, EC 5.4.2.2). Catalysed by phosphoglucomutase: HNV11_06210.
* XTP => Xanthosine 5'-phosphate. XTP + H2O <=> Xanthosine 5'-phosphate + Diphosphate (R02720, EC 3.6.1.66). Catalysed by XTP/dITP diphosphohydrolase: rdgB.
* dIDP <=> dITP. ATP + dIDP <=> ADP + dITP (R03530, EC 2.7.4.6). Catalysed by nucleoside-diphosphate kinase: HNV11_00630.
* dITP => 2'-Deoxyinosine 5'-phosphate. dITP + H2O <=> 2'-Deoxyinosine 5'-phosphate + Diphosphate (R03531, EC 3.6.1.66). Catalysed by XTP/dITP diphosphohydrolase: rdgB.
* 3'-AMP => Adenosine. 3'-AMP + H2O <=> Adenosine + Orthophosphate (R01562, EC 3.1.3.6). Catalysed by 5'/3'-nucleotidase: surE.
* Guanosine 3'-phosphate => Guanosine. Guanosine 3'-phosphate + H2O <=> Guanosine + Orthophosphate (R02148, EC 3.1.3.6). Catalysed by 5'/3'-nucleotidase: surE.
* Sulfate => Adenylyl sulfate. ATP + Sulfate <=> Diphosphate + Adenylyl sulfate (R00529, EC 2.7.7.4). Catalysed by sulfate adenylyltransferase subunit 1: HNV11_13115; sulfate adenylyltransferase subunit 2: cysD (HNV11_13100).

Modules complete in this genome:
* Adenine ribonucleotide biosynthesis, IMP => ADP,ATP (M00049)
* Guanine ribonucleotide biosynthesis, IMP => GDP,GTP (M00050)
* Deoxyribonucleotide biosynthesis, ADP/GDP/CDP/UDP => dATP/dGTP/dCTP/dUTP (M00053)
* PRPP biosynthesis, ribose-5P => PRPP (M00005)
* Guanine ribonucleotide degradation, GMP => Urate (M00959)
* Adenine ribonucleotide degradation, AMP => Urate (M00958)
